Viral life cycle - HIV-1 - Ostrea edulis (European flat oyster)
KEGG pathway oed03250
Organism: Ostrea edulis (European flat oyster) (Eukaryotes > Animals > other Protostomes > Mollusks)
Derived from the reference map by orthology, which does not show that the pathway is active here.
Class: Genetic Information Processing > Information processing in viruses

[Interactions and regulation (reference wiring, genes placed by orthology)]
125669681 [HGS] binds 125674902 [TSG101]/125677038 [TSG101].
125646888 [PPIA]/125668120 [PPIA] binds 125675691 [TRPO3].
125675691 [TRPO3] binds 125645528 [CPSF6_7].
125645528 [CPSF6_7] binds 125675691 [TRPO3].
125675691 [TRPO3] binds 125646888 [PPIA]/125668120 [PPIA].
125678842 [RAN] binds 125652405 [XPO1].
125678474 [CDK9] phosphorylates 125659265 [WHSC2] group (125659265 [WHSC2], 125679994 [COBRA1], 125650688 [TH1L], 125679197 [RDBP]) and 125669871 [SUPT4H1]/125646593 [SUPT5H].

[Genes]
125665336: C-C chemokine receptor type 5-like [K04180]
130046288: thyrotropin-releasing hormone receptor-like [K04180]
130050914: thyrotropin-releasing hormone receptor-like [K04180]
125653224: protein bicaudal D-like isoform X2 [K18739]
125652350: deoxynucleoside triphosphate triphosphohydrolase SAMHD1-like [K22544; EC 3.1.5.-]
125659550: deoxynucleoside triphosphate triphosphohydrolase SAMHD1-like isoform X3 [K22544; EC 3.1.5.-]
125681858: putative peptidyl-prolyl cis-trans isomerase dodo [K09578; EC 5.2.1.8]
125670426: SWI/SNF-related matrix-associated actin-dependent regulator of chromatin subfamily [K11648]
125646888: peptidyl-prolyl cis-trans isomerase-like [K03767; EC 5.2.1.8]
125668120: peptidyl-prolyl cis-trans isomerase A-like [K03767; EC 5.2.1.8]
125645528: cleavage and polyadenylation specificity factor subunit 6-like isoform X1 [K14398]
125675691: transportin-3-like [K15436]
125679251: CREB-binding protein-like isoform X1 [K04498; EC 2.3.1.48]
125654193: histone acetyltransferase KAT2A-like isoform X1 [K06062; EC 2.3.1.48]
125678474: cyclin-dependent kinase 9-like [K02211; EC 2.7.11.22, 2.7.11.23]
125647001: cyclin-T2-like [K15188]
125650130: RNA polymerase II elongation factor ELL-like isoform X2 [K15183]
125659265: negative elongation factor A-like [K15179]
125679994: negative elongation factor B-like [K15180]
125650688: negative elongation factor D-like isoform X1 [K15181]
125679197: negative elongation factor E-like [K15182]
125669871: transcription elongation factor SPT4-like [K15171]
125646593: transcription elongation factor SPT5-like isoform X2 [K15172]
125652405: exportin-1-like [K14290]
125678842: GTP-binding nuclear protein Ran-like [K07936]
125650083: furin-like protease kpc-1 isoform X1 [K01349; EC 3.4.21.75]
125675378: neuroendocrine convertase 2-like isoform X1 [K01349; EC 3.4.21.75]
130046536: furin-like [K01349; EC 3.4.21.75]
130046543: furin-like [K01349; EC 3.4.21.75]
130053239: furin-like [K01349; EC 3.4.21.75]
125650522: serine incorporator 5-like [K25655]
125669681: hepatocyte growth factor-regulated tyrosine kinase substrate-like [K12182]
125674902: tumor susceptibility gene 101 protein-like isoform X1 [K12183]
125677038: uncharacterized protein LOC125677038 isoform X1 [K12183]
125670936: charged multivesicular body protein 6-A-like [K12195]
125660996: charged multivesicular body protein 4b-like isoform X2 [K12194]
130052289: charged multivesicular body protein 4b-like [K12194]
125683670: programmed cell death 6-interacting protein-like isoform X1 [K12200]
125652338: vacuolar protein sorting-associated protein 4B-like isoform X1 [K12196]
125658785: uncharacterized protein LOC125658785 [K12196]
125677599: vacuolar protein sorting-associated protein 4B-like isoform X1 [K12196]
